A KEGG organism pathway
Organism: Streptococcus intermedius JTH08 (Prokaryotes > Bacteria > Bacilli > Streptococcus)
Derived from the reference map by orthology, which does not show that the pathway is active here.

## Reactions
- Pyruvate => (S)-2-Acetolactate. (S)-2-Acetolactate + CO2 <=> 2 Pyruvate (R00226, EC 2.2.1.6). Catalysed by acetolactate synthase I/II/III large subunit: alsS (SCIM_1130).
- (S)-2-Acetolactate => (R)-Acetoin. (S)-2-Acetolactate <=> (R)-Acetoin + CO2 (R02948, EC 4.1.1.5). Catalysed by acetolactate decarboxylase: aldB (SCIM_1129).

The pathway described above: C5-Branched dibasic acid metabolism - Streptococcus intermedius JTH08
KEGG pathway sie00660
Class: Metabolism > Carbohydrate metabolism
